TNPO3: predicted functional interactions
Reactome functional interaction network. Organism: Homo sapiens.

- TNPO3 has a predicted functional interaction (classifier score) with CHMP3 (0.89), IPO7 (0.94), IPO8 (0.88), IPO9 (0.96), NUP205 (0.91), RAN (0.92), RANBP2 (0.89), TNPO1 (0.94), XPO5 (0.91).